Organism: Mycobacterium tuberculosis CDC1551. Proteins placed by automatic annotation (unreviewed entries).

Sub-pathway: UDP-alpha-D-glucuronate from UDP-alpha-D-glucose
Step 1 of 1: UDP-glucose 6-dehydrogenase (EC 1.1.1.22). Genes: ugdA (MT0337, L7N5L2)
  UDP-alpha-D-glucose + 2 NAD(+) + H2O = UDP-alpha-D-glucuronate + 2 NADH + 3 H(+) [RHEA:23596]

Pathway: UDP-alpha-D-glucuronate biosynthesis (nucleotide-sugar biosynthesis) in Mycobacterium tuberculosis CDC1551.
